# RNA biosynthesis > transcriptional regulation > MYB  transcription factor superfamily > transcription factor (MYB-related)

Organism: Chlamydomonas reinhardtii
Source: MapMan bin assignment (PLAZA 5.0)

Genes assigned to this bin (2):
- CHLRE_10g430750v5 (uncharacterized protein)
- CHLRE_03g198800v5 (uncharacterized protein)

Identifier: 15.5.2.2
Parent bin: RNA biosynthesis > transcriptional regulation > MYB  transcription factor superfamily
